Pyrimidine salvage in Lachnoclostridium phytofermentans ISDg

Genome GCF_000018685.1 (Clostridia); 10 of 11 orthologous groups present.

- Cdd, Cytidine deaminase (COG0295; EC 3.5.4.5): CPHY_RS04040 (WP_041703948.1, 141 aa)
- SsnA, Cytosine deaminase (COG0402; EC 3.5.4.1): CPHY_RS07785 (WP_012199522.1, 445 aa), CPHY_RS10545 (WP_012200060.1, 422 aa), CPHY_RS18780 (WP_012201617.1, 403 aa)
- Upp, Uracil phosphoribosyltransferase (COG0035; EC 2.4.2.9): CPHY_RS03035 (WP_012198588.1, 209 aa)
- Udk, Uridine kinase (COG0572; EC 2.7.1.48): CPHY_RS05120 (WP_012198992.1, 204 aa), CPHY_RS12325 (WP_012200401.1, 209 aa), CPHY_RS18245 (WP_041704745.1, 551 aa)
- DeoA, Thymidine phosphorylase (COG0213; EC 2.4.2.4): CPHY_RS13365 (WP_012200605.1, 441 aa)
- NrdB, Ribonucleotide reductase beta subunit (COG0208; EC 1.17.4.1): CPHY_RS16695 (WP_012201226.1, 342 aa)
- NrdA, Ribonucleotide reductase alpha subunit (COG0209; EC 1.17.4.1): CPHY_RS16700 (WP_012201227.1, 764 aa)
- Tdk, Thymidine kinase (COG1435; EC 2.7.1.21): CPHY_RS14805 (WP_012200869.1, 186 aa)
- Udp, Uridine phosphorylase (COG2820; EC 2.4.2.3): CPHY_RS01515 (WP_012198311.1, 253 aa)
- URH1, Pyrimidine-specific ribonucleoside hydrolase (COG1957; EC 3.2.2.8): CPHY_RS09425 (WP_012199842.1, 306 aa)
Not found in this genome: PyrR (COG2065)
